Target: Sec31b
Organism: Rattus norvegicus (translated from human by orthology)
Evidence: text mining, prediction, high-throughput screens or automatic expansion of pathway diagrams; not curated as such by hand
Identifier: D4ADQ9

Text-mined or predicted regulation:
- Runx1 regulates transcription of Sec31b [PAZAR, DoRothEA confidence D; PMID 20019798]
- Transcription factors without a cited paper, each regulates transcription of Sec31b: A0A8I5ZMQ8, Egr1, Esr1, Ets1, Foxp1 [PAZAR, DoRothEA confidence D]; A6K2T4, Maf [ReMap, DoRothEA confidence D]; Nfya [JASPAR, ReMap, DoRothEA confidence C]